Galactose metabolism in Lachnospiraceae bacterium 2 1 58FAA
Subsystem of AGORA2 Lachnospiraceae bacterium 2 1 58FAA, a genome-scale metabolic model of Lachnospiraceae bacterium 2 1 58FAA, version 2.01. It holds 6 reactions and 13 genes.
Reactions are grouped by the subsystem they have in other AGORA2 strains.

reaction | equation | compartment | EC | gene rule | PMID
GLTPD: Galactitol-1-phosphate dehydrogenase | Galactitol 1-phosphate + Nicotinamide adenine dinucleotide <-> proton + Nicotinamide adenine dinucleotide - reduced + D-Tagatose 6-phosphate | cytoplasm | 1.1.1.251 | HMPREF0991_RS09220 | -
LACZ: b-galactosidase | Water + Lactose -> D-Galactose + D-glucose | cytoplasm | 3.2.1.23 | HMPREF0991_RS10460 or HMPREF0991_RS08760 or HMPREF0991_RS14515 or HMPREF0991_RS09585 or HMPREF0991_RS06045 or HMPREF0991_RS16105 or HMPREF0991_RS09830 or HMPREF0991_RS10455 | -
GALK: Galactokinase | ATP + D-Galactose -> ADP + D-galactopyranose 1-phosphate + proton | cytoplasm | 2.7.1.6 | HMPREF0991_RS01140 | -
GALT: Galactose-1-Phosphate Uridylyltransferase | D-galactopyranose 1-phosphate + proton + UTP <-> Diphosphate + UDP-D-galactose(2-) | cytoplasm | 2.7.7.10, 2.7.7.64 | HMPREF0991_RS01145 | -
UDPG4E: UDPglucose 4-Epimerase | UDPglucose <-> UDP-D-galactose(2-) | cytoplasm | 5.1.3.2 | HMPREF0991_RS04130 | -
TGBPA: Tagatose-bisphosphate aldolase | D-Tagatose 1,6-biphosphate <-> Dihydroxyacetone phosphate + Glyceraldehyde 3-phosphate | cytoplasm | 4.1.2.40 | HMPREF0991_RS09235 | -

Genes: HMPREF0991_RS01140, HMPREF0991_RS01145, HMPREF0991_RS09220, HMPREF0991_RS10460, HMPREF0991_RS08760, HMPREF0991_RS14515, HMPREF0991_RS09585, HMPREF0991_RS06045, HMPREF0991_RS16105, HMPREF0991_RS09830, HMPREF0991_RS10455, HMPREF0991_RS09235, HMPREF0991_RS04130